Organism: Arabidopsis thaliana
Source: MapMan bin assignment (Mercator4 X4, Ensembl Plants 39)

Genes assigned to this bin (1):
- KASI (3-ketoacyl-acyl carrier protein synthase I)

MapMan bin: Lipid metabolism > fatty acid synthesis > plastidial Type II fatty acid synthase (ptFAS) system > ketoacyl-ACP synthase activities > ketoacyl-ACP synthase I
Identifier: 5.1.5.2.1
Parent bin: Lipid metabolism > fatty acid synthesis > plastidial Type II fatty acid synthase (ptFAS) system > ketoacyl-ACP synthase activities
